Staphylococcus aureus O82

Carbohydrate-active enzymes of this genome, by CAZy family (locus or protein name [GenBank protein]).
Taxonomy ID: 1280
Lineage: cellular organisms; Bacteria; Bacillati; Bacillota; Bacilli; Caryophanales; Staphylococcaceae; Staphylococcus
Glycoside Hydrolases (GH) in 14 proteins; GlycosylTransferases (GT) in 22 proteins; Polysaccharide Lyases (PL) in 1 proteins; Carbohydrate Esterases (CE) in 2 proteins; Carbohydrate-Binding Modules (CBM) in 6 proteins

GH1 (2): SaO82_2096 (LacG) [QCA27327.1]; SaO82_0211 [QCA25532.1]
GH13 (2): SaO82_1432 (MalA) [QCA26725.1]; SaO82_0481 [QCA25799.1]
GH32 (1): SaO82_1938 [QCA27183.1]
GH73 (4): SaO82_2542 [QCA27765.1]; SaO82_1681 [QCA26972.1]; SaO82_2208 [QCA27438.1]; SaO82_0978 [QCA26276.1]
GH170 (1): SaO82_0140 [QCA25461.1]
GHnc (4): SaO82_1809 [QCA27056.1]; SaO82_2465 [QCA27690.1]; SaO82_1998 (SecD) [QCA27238.1]; SaO82_0316 [QCA25637.1]
GT2 (5): SaO82_2459 [QCA27684.1]; SaO82_2564 [QCA27786.1]; SaO82_0663 (TagX) [QCA25965.1]; SaO82_0201 [QCA25522.1]; SaO82_0725 [QCA26026.1]
GT4 (7): SaO82_1384 [QCA26679.1]; SaO82_2546 (Gff1) [QCA27769.1]; SaO82_0961 (fragment) [QCA26259.1]; SaO82_0585 [QCA25888.1]; SaO82_0080 [QCA25402.1]; SaO82_0584 [QCA25887.1]; SaO82_0111 [QCA25432.1]
GT8 (1): SaO82_2545 [QCA27768.1]
GT26 (1): SaO82_0659 (TagA) [QCA25961.1]
GT28 (2): SaO82_1342 [QCA26637.1]; SaO82_0941 (UgtP) [QCA26241.1]
GT51 (3): SaO82_1376 (Pbp2) [QCA26671.1]; SaO82_1793 [QCA27043.1]; SaO82_1639 (MrcA) [QCA26931.1]
GT119 (2): SaO82_1036 [QCA26333.1]; SaO82_1986 [QCA27226.1]
GTnc (1): SaO82_0107 [QCA25428.1]
PL8 (1): SaO82_2108 [QCA27339.1]
CE4 (1): SaO82_2566 [QCA27788.1]
CE9 (1): SaO82_0722 [QCA26023.1]
CBM50 (4): SaO82_1404 (EbpS) [QCA26699.1]; SaO82_0061 [QCA25383.1]; SaO82_0776 [QCA26077.1]; SaO82_1174 (LysN) [QCA26470.1]
CBM50+CBM50 (1): SaO82_0687 [QCA25989.1]
CBM50+CBM50+CBM50 (1): SaO82_0470 [QCA25789.1]